Organism: Chenopodium quinoa
Source: MapMan bin assignment (PLAZA 5.0)

Pyridoxal kinase (1):
AUR62023244

MapMan bin: Coenzyme metabolism > pyridoxalphosphate biosynthesis > salvage biosynthetic pathway
Identifier: 7.7.2
Parent bin: Coenzyme metabolism > pyridoxalphosphate biosynthesis
Child terms with annotated genes: Coenzyme metabolism > pyridoxalphosphate biosynthesis > salvage biosynthetic pathway > pyridoxal kinase (SNO1/SOS4) (1)
